# RNA processing > pre-mRNA splicing > U12-type-intron-specific minor spliceosome > U11 small nuclear ribonucleoprotein particle (snRNP) > protein factor (U11-48K)

Organism: Calamus simplicifolius
Source: MapMan bin assignment (PLAZA 5.0)

Genes assigned to this bin (1):
- CALSI_Maker00004518

Identifier: 16.2.4.1.2
Parent bin: RNA processing > pre-mRNA splicing > U12-type-intron-specific minor spliceosome > U11 small nuclear ribonucleoprotein particle (snRNP)
